L-homocysteine biosynthesis in Microbacter margulisiae

Class: Amino-acid biosynthesis. Proteins placed by automatic annotation (unreviewed entries).

Sub-pathway: L-homocysteine from S-adenosyl-L-homocysteine
Step 1 of 1: adenosylhomocysteinase (EC 3.13.2.1). Genes: ahcY (FHX64_000941, A0A7W5DR83)
  S-adenosyl-L-homocysteine + H2O = L-homocysteine + adenosine [RHEA:21708]
